Fatty acid elongation in Kineothrix alysoides
Subsystem of Clostridium_sp__KNHs209_SEED_model (LuisSoares/MMinte), a genome-scale metabolic model of Kineothrix alysoides. It holds 6 reactions and 1 gene.
The model file names no subsystems; reactions are grouped by the subsystem or pathway that their identifiers have in BiGG, VMH, KEGG or MetaCyc, so a group may be only a fragment of its pathway.

1. Hexanoyl-CoA:acetyl-CoA C-acyltransferase, EC 2.3.1.16
   Acetyl-CoA + Hexanoyl-CoA <=> CoA + 3-Oxooctanoyl-CoA  (cytosol_0)
   Genes: fig|1469948.3.peg.2242

2. Octanoyl-CoA:acetyl-CoA C-acyltransferase, EC 2.3.1.16
   Acetyl-CoA + Octanoyl-CoA <=> CoA + 3-Oxodecanoyl-CoA  (cytosol_0)
   Genes: fig|1469948.3.peg.2242

3. myristoyl-CoA:acetylCoA C-myristoyltransferase, EC 2.3.1.155, 2.3.1.16
   Acetyl-CoA + Myristoyl-CoA <=> CoA + 3-Oxopalmitoyl-CoA  (cytosol_0)
   Genes: fig|1469948.3.peg.2242

4. Decanoyl-CoA:acetyl-CoA C-acyltransferase, EC 2.3.1.16
   Acetyl-CoA + Decanoyl-CoA <=> CoA + 3-Oxododecanoyl-CoA  (cytosol_0)
   Genes: fig|1469948.3.peg.2242

5. butanoyl CoA acetyl CoA C butanoyltransferase, EC 2.3.1.16, 2.3.1.9
   Acetyl-CoA + Butyryl-CoA <=> CoA + 3-Oxohexanoyl-CoA  (cytosol_0)
   Genes: fig|1469948.3.peg.2242 or fig|1469948.3.peg.2242

6. Lauroyl-CoA:acetyl-CoA C-acyltransferase, EC 2.3.1.16
   Acetyl-CoA + Lauroyl-CoA <=> CoA + 3-Oxotetradecanoyl-CoA  (cytosol_0)
   Genes: fig|1469948.3.peg.2242